Organism: Elaeis guineensis
Source: MapMan bin assignment (PLAZA 5.0)

Subgroup 1 (3):
p5.00_sc00019_p0241, p5.00_sc00077_p0037, p5.00_sc00241_p0002

Subgroup 2 (3):
p5.00_sc00541_p0002, p5.00_sc00199_p0009, p5.00_sc00537_p0005

MapMan bin: Chromatin organisation > DNA methylation > cytosine methylation reader activities
Identifier: 12.5.4
Parent bin: Chromatin organisation > DNA methylation
Child terms with annotated genes: Chromatin organisation > DNA methylation > cytosine methylation reader activities > methylation reader (MBD1-4/12) (3); Chromatin organisation > DNA methylation > cytosine methylation reader activities > methylation reader (MBD10-11) (3)
